Glyoxylate Metabolism in Nocardia vermiculata NBRC 100427
Subsystem of EMBL GEMs Nocardia vermiculata NBRC 100427, a genome-scale metabolic model of Nocardia vermiculata NBRC 100427. It holds 4 reactions and 3 genes.
The model file names no subsystems; reactions are grouped by the subsystem or pathway that their identifiers have in BiGG, VMH, KEGG or MetaCyc, so a group may be only a fragment of its pathway.

- ATP + (R)-Glycerate → 3-Phospho-D-glycerate + ADP + H+ in the cytosol. Glycerate kinase (EC 2.7.1.31), encoded by WP_084475237.1.
- Glyoxylate + H+ + NADH → Glycolate + NAD+ in the cytosol. Glycolate dehydrogenase (NAD) (EC 1.1.1.79), encoded by WP_067867746.1 or WP_067873667.1.
- Glyoxylate + H+ + NADPH → Glycolate + NADP+ in the cytosol. Glycolate dehydrogenase (NADP) (EC 1.1.1.79), encoded by WP_067867746.1.
- ATP + CoA + Oxalate → AMP + Oxalyl-CoA + Diphosphate in the cytosol. OXACOAL (EC 6.2.1.8), no gene assigned.